GMP biosynthesis in Deinococcus terrestris

Class: Purine metabolism. Proteins placed by automatic annotation (unreviewed entries).

Sub-pathway: GMP from XMP (L-Gln route)
Step 1 of 1: GMP synthase (glutamine-hydrolyzing) (EC 6.3.5.2). Genes: guaA (F8S09_14090, A0A7X1TSF9)
  XMP + L-glutamine + ATP + H2O = GMP + L-glutamate + AMP + diphosphate + 2 H(+) [RHEA:11680]
